Pantothenate and CoA biosynthesis - Aliarcobacter skirrowii
KEGG pathway ask00770
Organism: Aliarcobacter skirrowii (Prokaryotes > Bacteria > Campylobacterota > Aliarcobacter)
Derived from the reference map by orthology, which does not show that the pathway is active here.
Class: Metabolism > Metabolism of cofactors and vitamins

[Coenzyme A biosynthesis, pantothenate => CoA (module M00120, complete in this genome)]
Step 1: Pantothenate => D-4'-Phosphopantothenate. ATP + Pantothenate <=> ADP + D-4'-Phosphopantothenate (R03018, EC 2.7.1.33). Catalysed by type III pantothenate kinase: EI285_08445.
Step 2: D-4'-Phosphopantothenate => (R)-4'-Phosphopantothenoyl-L-cysteine. CTP + D-4'-Phosphopantothenate + L-Cysteine <=> CMP + Diphosphate + (R)-4'-Phosphopantothenoyl-L-cysteine (R04231, EC 6.3.2.5). Catalysed by phosphopantothenoylcysteine decarboxylase / phosphopantothenate---cysteine ligase: coaBC (EI285_09040).
Step 3: (R)-4'-Phosphopantothenoyl-L-cysteine => Pantetheine 4'-phosphate. (R)-4'-Phosphopantothenoyl-L-cysteine <=> Pantetheine 4'-phosphate + CO2 (R03269, EC 4.1.1.36). Catalysed by phosphopantothenoylcysteine decarboxylase / phosphopantothenate---cysteine ligase: coaBC.
Step 4: Pantetheine 4'-phosphate <=> Dephospho-CoA. ATP + Pantetheine 4'-phosphate <=> Diphosphate + Dephospho-CoA (R03035, EC 2.7.7.3). Catalysed by pantetheine-phosphate adenylyltransferase: EI285_02985.
Step 5: Dephospho-CoA => CoA. ATP + Dephospho-CoA <=> ADP + CoA (R00130, EC 2.7.1.24). Catalysed by dephospho-CoA kinase: EI285_00610.

[Pantothenate biosynthesis, valine/L-aspartate => pantothenate (module M00119, partly present)]
Step 1: L-Valine <=> 3-Methyl-2-oxobutanoic acid. L-Valine + 2-Oxoglutarate <=> 3-Methyl-2-oxobutanoic acid + L-Glutamate (R01214, EC 2.6.1.42). Catalysed by branched-chain amino acid aminotransferase: EI285_00465.
Step 2: 3-Methyl-2-oxobutanoic acid => 2-Dehydropantoate. 5,10-Methylenetetrahydrofolate + 3-Methyl-2-oxobutanoic acid + H2O <=> Tetrahydrofolate + 2-Dehydropantoate (R01226, EC 2.1.2.11). Catalysed by 3-methyl-2-oxobutanoate hydroxymethyltransferase: panB (EI285_07145).
Step 3: 2-Dehydropantoate <=> (R)-Pantoate. Reaction R02472. No gene is listed for this step.
Step 4: New starting compound: L-Aspartate => beta-Alanine. L-Aspartate <=> beta-Alanine + CO2 (R00489, EC 4.1.1.11). Catalysed by aspartate 1-decarboxylase: EI285_01965.
Step 5: (R)-Pantoate + beta-Alanine => Pantothenate. ATP + (R)-Pantoate + beta-Alanine <=> AMP + Diphosphate + Pantothenate (R02473, EC 6.3.2.1). Catalysed by pantoate--beta-alanine ligase: EI285_01065.

[Further reactions]
CoA + Apo-[acyl-carrier protein] => Acyl-carrier protein + Adenosine 3',5'-bisphosphate. CoA + Apo-[acyl-carrier protein] <=> Adenosine 3',5'-bisphosphate + Acyl-carrier protein (R01625, EC 2.7.8.7). Catalysed by holo-[acyl-carrier protein] synthase: EI285_01075.
Pyruvate => (S)-2-Acetolactate. (S)-2-Acetolactate + CO2 <=> 2 Pyruvate (R00226, EC 2.2.1.6). Catalysed by acetolactate synthase I/II/III large subunit: EI285_05105, EI285_09530; acetolactate synthase I/III small subunit: ilvN (EI285_05100).
(S)-2-Acetolactate => (R)-2,3-Dihydroxy-3-methylbutanoate. (R)-2,3-Dihydroxy-3-methylbutanoate + NADP+ <=> (S)-2-Acetolactate + NADPH + H+ (R04439, EC 1.1.1.86). Catalysed by ketol-acid reductoisomerase: ilvC (EI285_08615).
(R)-2,3-Dihydroxy-3-methylbutanoate => 3-Methyl-2-oxobutanoic acid. (R)-2,3-Dihydroxy-3-methylbutanoate <=> 3-Methyl-2-oxobutanoic acid + H2O (R04441, EC 4.2.1.9). Catalysed by dihydroxy-acid dehydratase: ilvD (EI285_08680).
Pantetheine => Pantetheine 4'-phosphate. ATP + Pantetheine <=> ADP + Pantetheine 4'-phosphate (R02971, EC 2.7.1.33). Catalysed by type III pantothenate kinase: EI285_08445.
N-((R)-Pantothenoyl)-L-cysteine => (R)-4'-Phosphopantothenoyl-L-cysteine. ATP + N-((R)-Pantothenoyl)-L-cysteine <=> ADP + (R)-4'-Phosphopantothenoyl-L-cysteine (R04391, EC 2.7.1.33). Catalysed by type III pantothenate kinase: EI285_08445.

[Modules complete in this genome]
Valine/isoleucine biosynthesis, pyruvate => valine / 2-oxobutanoate => isoleucine (M00019)
Coenzyme A biosynthesis, pantothenate => CoA (M00120)
